Pathway: ephrin - ephrin receptor bidirectional signaling axis
Species: Ictidomys tridecemlineatus
Database: Rat Genome Database Pathway Ontology annotations
Description: Ephrins and their receptors constitute a bidirectional signaling pathway transducing forward signals through the receptors and reverse signals through the ephrins that influence the behavior of both interacting cells. The Eph/ephrin axis plays important roles in cell morphology, adhesion and migration. Its disruption has been implicated in several human cancers.
Identifier: PW:0000322
Synonyms: eph/ephrin receptor bidirectional signaling axis
Parent terms: is a cell-cell signaling pathway
Evidence codes: ISO sequence orthology

Genes annotated directly (4):
- Efna2 (ephrin A2): ISO from PID; ISO PMID:10792438
- Efna3 (ephrin A3): ISO from PID; ISO PMID:10954848
- Efnb1 (ephrin B1): ISO from PID; ISO PMID:12139920
- Efnb3 (ephrin B3): ISO from PID; ISO PMID:12963092

Genes annotated directly: ISO from PID (80):
Nras, Epha7, Ephb2, Grb7, Dnm1, Itgb3, Nck2, Kalrn, Pxn, Efnb2, Epha1, Ephb4, Ephb3, Rap1b, Wasl, Nck1, Rhoa, Arhgef15, Yes1, Mapk3, Epha4, LOC101970831, Map3k7, Map2k1, Lyn,
Grb2, Cbl, Blk, Rras, Cdk5, Ptpn13, Mapk1, Crkl, Efna5, Pik3r6, Cdc42, Pik3cg, Mapk8, Tiam1, Acp1, Hck, Ephb1, Fyn, Rasa1, Vav3, Rgs3, Rac1, Pak1, Inppl1, Fgg,
Map2k4, Bcar1, Lck, Src, Fga, Epha8, Hras, Vav2, Pik3r5, Efna1, Fgr, Itsn1, Rap1a, Pik3r1, Epha6, Pik3ca, Rock1, Crk, Ngef, Synj1, Cxcr4, Arhgap35, Epha5, Plcg1, Fgb,
Map4k4, Gria1, Epha2, Epha3, Itga2b
